MapMan bin: Solute transport > carrier-mediated transport > IT superfamily > phosphate transporter (PHO)
Species: Beta vulgaris
Database: MapMan bin assignment (PLAZA 5.0)
Identifier: 24.2.7.4
Parent bin: Solute transport > carrier-mediated transport > IT superfamily

Genes assigned to this bin (3):
- EL10Ac3g04976
- EL10Ac6g13250
- EL10Ac6g14538
